O-Antigen nucleotide sugar biosynthesis - Mumia sp. ZJ1417
KEGG pathway muz00541
Organism: Mumia sp. ZJ1417 (Prokaryotes > Bacteria > Actinomycetota > Mumia)
Derived from the reference map by orthology, which does not show that the pathway is active here.
Class: Metabolism > Glycan biosynthesis and metabolism

dTDP-L-Rha biosynthesis, Glc-1P => dTDP-L-Rha (module M00793, complete in this genome)
(1) D-Glucose 1-phosphate => dTDP-glucose. dTTP + D-Glucose 1-phosphate <=> Diphosphate + dTDP-glucose (R02328, EC 2.7.7.24). Catalysed by glucose-1-phosphate thymidylyltransferase: rfbA (H4N58_17600).
(2) dTDP-glucose => dTDP-4-oxo-6-deoxy-D-glucose. dTDP-glucose <=> dTDP-4-oxo-6-deoxy-D-glucose + H2O (R06513, EC 4.2.1.46). Catalysed by dTDP-glucose 4,6-dehydratase: rfbB (H4N58_17615).
(3) dTDP-4-oxo-6-deoxy-D-glucose <=> dTDP-4-dehydro-beta-L-rhamnose (R06514, EC 5.1.3.13). Catalysed by dTDP-4-dehydrorhamnose 3,5-epimerase/reductase: H4N58_17620.
(4) dTDP-4-dehydro-beta-L-rhamnose => dTDP-L-rhamnose. dTDP-L-rhamnose + NADP+ <=> dTDP-4-dehydro-beta-L-rhamnose + NADPH + H+ (R02777, EC 1.1.1.133). Catalysed by dTDP-4-dehydrorhamnose 3,5-epimerase/reductase: H4N58_17620.

Further reactions
- UDP-glucose => UDP-glucuronate. UDP-glucose + H2O + 2 NAD+ <=> UDP-glucuronate + 2 NADH + 2 H+ (R00286, EC 1.1.1.22). Catalysed by UDPglucose 6-dehydrogenase: H4N58_02640.
- UDP-N-acetyl-alpha-D-glucosamine => UDP-N-acetyl-2-amino-2-deoxy-D-glucuronate. UDP-N-acetyl-alpha-D-glucosamine + 2 NAD+ + H2O <=> UDP-N-acetyl-2-amino-2-deoxy-D-glucuronate + 2 NADH + 2 H+ (R00421, EC 1.1.1.136). Catalysed by UDP-N-acetyl-D-glucosamine dehydrogenase: H4N58_02695, H4N58_17565.
- UDP-N-acetyl-alpha-D-glucosamine <=> UDP-N-acetyl-D-mannosamine (R00420, EC 5.1.3.14). Catalysed by UDP-N-acetylglucosamine 2-epimerase (non-hydrolysing): wecB (H4N58_17570).
- D-Mannose 1-phosphate <=> GDP-mannose. GTP + D-Mannose 1-phosphate <=> Diphosphate + GDP-mannose (R00885, EC 2.7.7.13). Catalysed by mannose-1-phosphate guanylyltransferase: H4N58_17555.
- D-Glucose 1-phosphate <=> UDP-glucose. UTP + D-Glucose 1-phosphate <=> Diphosphate + UDP-glucose (R00289, EC 2.7.7.9). Catalysed by UTP--glucose-1-phosphate uridylyltransferase: H4N58_03920.
- N-Acetyl-alpha-D-glucosamine 1-phosphate => UDP-N-acetyl-alpha-D-glucosamine. UTP + N-Acetyl-alpha-D-glucosamine 1-phosphate <=> Diphosphate + UDP-N-acetyl-alpha-D-glucosamine (R00416, EC 2.7.7.23). Catalysed by bifunctional UDP-N-acetylglucosamine pyrophosphorylase / glucosamine-1-phosphate N-acetyltransferase: glmU (H4N58_04095).

Modules complete in this genome
- dTDP-L-Rha biosynthesis, Glc-1P => dTDP-L-Rha (M00793)
